One subsystem of EMBL GEMs Flavobacterium fluvii DSM 19978, a genome-scale metabolic model of Flavobacterium fluvii DSM 19978: 3 reactions and 2 genes.
The model file names no subsystems; reactions are grouped by the subsystem or pathway that their identifiers have in BiGG, VMH, KEGG or MetaCyc, so a group may be only a fragment of its pathway.

- L-2-Amino-3-oxobutanoate + CoA => Acetyl-CoA + Glycine in the cytosol. Glycine C acetyltransferase  irreversible (EC 2.3.1.37), encoded by WP_073367446.1.
- L-Allo-threonine => Acetaldehyde + Glycine in the cytosol. L-allo-Threonine Aldolase (EC 4.1.2.5), encoded by WP_073369454.1.
- L-Threonine => Acetaldehyde + Glycine in the cytosol. Threonine aldolase (EC 4.1.2.5), encoded by WP_073369454.1.

Genes: WP_073367446.1, WP_073369454.1

Subsystem: Glycine, serine, alanine, and threonine metabolism